A KEGG organism pathway
Organism: Phycicoccus sp. HDW14 (Prokaryotes > Bacteria > Actinomycetota > Phycicoccus)
The steps and any description are KEGG's general ones. This genome's genes are matched to them by orthology.

Reactions:
Toluene => Benzyl alcohol. Benzyl alcohol + 2 Oxidized ferredoxin + H2O <=> Toluene + Oxygen + 2 Reduced ferredoxin + 2 H+ (R02550, EC 1.14.13.-). Catalysed by toluene monooxygenase system protein A: G7075_19695; toluene monooxygenase system protein B: G7075_19690; toluene monooxygenase system ferredoxin subunit: G7075_19685; toluene monooxygenase system protein D: G7075_19680; toluene monooxygenase system protein E: G7075_19675; toluene monooxygenase electron transfer component: G7075_19670.
Toluene => o-Cresol. Toluene + Oxygen + NADH + H+ <=> o-Cresol + NAD+ + H2O (R03560, EC 1.14.13.243). Catalysed by phenol/toluene 2-monooxygenase (NADH) P3/A3: G7075_13215; phenol/toluene 2-monooxygenase (NADH) P1/A1: G7075_13225; phenol/toluene 2-monooxygenase (NADH) P4/A4: G7075_13210; phenol/toluene 2-monooxygenase (NADH) P5/A5: G7075_13205.
o-Cresol => 2,3-Dihydroxytoluene. o-Cresol + Oxygen + NADH + H+ <=> 2,3-Dihydroxytoluene + NAD+ + H2O (R03608, EC 1.14.13.243). Catalysed by phenol/toluene 2-monooxygenase (NADH) P3/A3: G7075_13215; phenol/toluene 2-monooxygenase (NADH) P1/A1: G7075_13225; phenol/toluene 2-monooxygenase (NADH) P4/A4: G7075_13210; phenol/toluene 2-monooxygenase (NADH) P5/A5: G7075_13205.
Toluene => 3-Cresol. Toluene + Oxygen + NADPH + H+ <=> 3-Cresol + NADP+ + H2O (R03562, EC 1.14.13.-). Catalysed by toluene monooxygenase system protein A: G7075_19695; toluene monooxygenase system protein B: G7075_19690; toluene monooxygenase system ferredoxin subunit: G7075_19685; toluene monooxygenase system protein D: G7075_19680; toluene monooxygenase system protein E: G7075_19675; toluene monooxygenase electron transfer component: G7075_19670.
Toluene => 4-Cresol. Toluene + NADH + H+ + Oxygen <=> 4-Cresol + NAD+ + H2O (R05666, EC 1.14.13.236). Catalysed by toluene monooxygenase system protein A: G7075_19695; toluene monooxygenase system protein B: G7075_19690; toluene monooxygenase system ferredoxin subunit: G7075_19685; toluene monooxygenase system protein D: G7075_19680; toluene monooxygenase system protein E: G7075_19675; toluene monooxygenase electron transfer component: G7075_19670.
3-Chloro-2-methyldienelactone => 3-Chloro-2-methylmaleylacetate. 3-Chloro-2-methyldienelactone + H2O <=> 3-Chloro-2-methylmaleylacetate (R09220, EC 3.1.1.45). Catalysed by carboxymethylenebutenolidase: G7075_19475.
2-Chloro-5-methyl-cis-dienelactone => 2-Chloro-5-methylmaleylacetate. 2-Chloro-5-methyl-cis-dienelactone + H2O <=> 2-Chloro-5-methylmaleylacetate (R09222, EC 3.1.1.45). Catalysed by carboxymethylenebutenolidase: G7075_19475.

Other genes on the map:
[EC:1.14.13.236: 1.14.13.-]

This pathway is Toluene degradation - Phycicoccus sp. HDW14.
KEGG pathway phw00623
Class: Metabolism > Xenobiotics biodegradation and metabolism
